MapMan bin: Vesicle trafficking > SNARE target membrane recognition and fusion complexes > Qb-type SNARE components
Species: Ostreococcus lucimarinus
Database: MapMan bin assignment (Mercator4 X4, Ensembl Plants 39)
Identifier: 22.8.2
Parent bin: Vesicle trafficking > SNARE target membrane recognition and fusion complexes
Child terms with annotated genes: Vesicle trafficking > SNARE target membrane recognition and fusion complexes > Qb-type SNARE components > VTI group protein (2); Vesicle trafficking > SNARE target membrane recognition and fusion complexes > Qb-type SNARE components > membrin group protein (1); Vesicle trafficking > SNARE target membrane recognition and fusion complexes > Qb-type SNARE components > GOS group protein (1); Vesicle trafficking > SNARE target membrane recognition and fusion complexes > Qb-type SNARE components > NPSN group protein (2)

Vesicle trafficking > SNARE target membrane recognition and fusion complexes > Qb-type SNARE components > VTI group protein (2):
- OSTLU_14095 (predicted protein)
- OSTLU_31153 (hypothetical protein)

Vesicle trafficking > SNARE target membrane recognition and fusion complexes > Qb-type SNARE components > membrin group protein (1):
- OSTLU_38773 (hypothetical protein)

Vesicle trafficking > SNARE target membrane recognition and fusion complexes > Qb-type SNARE components > GOS group protein (1):
- OSTLU_26300 (predicted protein)

Vesicle trafficking > SNARE target membrane recognition and fusion complexes > Qb-type SNARE components > NPSN group protein (2):
OSTLU_93609, OSTLU_94170
